Organism: Glycine max. PlantSEED functional roles with their genes and reactions; genes were assigned by protein similarity to curated Arabidopsis enzymes.

GTP cyclohydrolase I (EC 3.5.4.16) type 1
  genes: Glyma.16G089300.1, Glyma.03G085500.1, Glyma.08G347400.1, Glyma.03G085100.1, Glyma.18G158900.1
  H2O + GTP => Formate + H+ + 7,8-Dihydroneopterin 3'-triphosphate
Dihydroneopterin triphosphate diphosphatase (EC 3.6.1.n4)
  genes: Glyma.02G118100.1, Glyma.02G130900.1, Glyma.01G090900.1, Glyma.U037000.1, Glyma.02G131100.1, Glyma.02G118300.1
  H2O + 7,8-Dihydroneopterin 3'-triphosphate => PPi + H+ + Dihydroneopterin phosphate
Dihydroneopterin aldolase (EC 4.1.2.25)
  genes: Glyma.07G068300.1, Glyma.03G203800.1, Glyma.19G201200.1, Glyma.16G034300.1
  Dihydroneopterin <=> Glycolaldehyde + 6-hydroxymethyl dihydropterin
2-amino-4-hydroxy-6-hydroxymethyldihydropteridine pyrophosphokinase (EC 2.7.6.3)
  genes: Glyma.02G120400.1, Glyma.01G062200.1
  ATP + 6-hydroxymethyl dihydropterin <=> AMP + H+ + 2-Amino-4-hydroxy-6-hydroxymethyl-7-8-dihydropteridinediphosphate
Dihydropteroate synthase (EC 2.5.1.15)
  genes: Glyma.02G120400.1, Glyma.01G062200.1
  ABEE + 2-Amino-4-hydroxy-6-hydroxymethyl-7-8-dihydropteridinediphosphate => PPi + Dihydropteroate
Dihydrofolate synthase (EC 6.3.2.12)
  genes: Glyma.14G160900.1, Glyma.10G065800.1
  ATP + L-Glutamate + Dihydropteroate <=> ADP + Phosphate + H+ + Dihydrofolate
Dihydrofolate reductase (EC 1.5.1.3)
  genes: Glyma.11G115200.1, Glyma.04G010800.1, Glyma.06G010600.1, Glyma.12G041000.1
  NADP + Tetrahydrofolate <=> NADPH + H+ + Dihydrofolate
Para-aminobenzoate synthase, amidotransferase component (EC 2.6.1.85)
  genes: Glyma.20G179400.1, Glyma.10G211600.1
  L-Glutamine + Chorismate <=> L-Glutamate + ADC
Para-aminobenzoate synthase, aminase component (EC 2.6.1.85)
  genes: Glyma.20G179400.1, Glyma.10G211600.1
  L-Glutamine + Chorismate <=> L-Glutamate + ADC
Folylpolyglutamate synthase (EC 6.3.2.17)
  genes: Glyma.14G065400.1, Glyma.19G044100.1, Glyma.02G251400.1, Glyma.18G034200.1, Glyma.02G191500.1, Glyma.10G105400.1
  ATP + L-Glutamate + Tetrahydrofolate <=> ADP + Phosphate + H+ + THF-L-glutamate
Methenyltetrahydrofolate cyclohydrolase (EC 3.5.4.9)
  genes: Glyma.03G000600.1, Glyma.06G315600.1, Glyma.03G212700.1, Glyma.19G209700.1, Glyma.06G316100.1, Glyma.18G229900.1, Glyma.09G262300.1
  H2O + 5-10-Methenyltetrahydrofolate <=> H+ + 10-Formyltetrahydrofolate
  H2O + CPD-5727 <=> FORMYL-THF-GLU-N
Formate--tetrahydrofolate ligase (EC 6.3.4.3)
  genes: Glyma.20G243700.1, Glyma.10G293800.1, Glyma.10G112700.1
  ATP + Formate + Tetrahydrofolate <=> ADP + Phosphate + 10-Formyltetrahydrofolate
  ADP + Phosphate + FORMYL-THF-GLU-N <=> ATP + Formate + THF-GLU-N
10-Formyltetrahydrofolate transport
  genes: Glyma.16G132600.1, Glyma.02G052400.1, Glyma.20G147000.1, Glyma.10G247100.1
  10-Formyltetrahydrofolate [inside] <=> 10-Formyltetrahydrofolate [outside]
Serine hydroxymethyltransferase (EC 2.1.2.1)
  genes: Glyma.08G274400.1, Glyma.09G202000.1, Glyma.14G184500.1, Glyma.18G150000.1, Glyma.02G217100.1, Glyma.04G254300.1, Glyma.12G170300.1, Glyma.06G107800.1, Glyma.08G187800.1, Glyma.05G152100.1, Glyma.08G108900.1, Glyma.13G222300.1, Glyma.15G089900.1
  H2O + Glycine + 5-10-Methylenetetrahydrofolate <=> L-Serine + Tetrahydrofolate
Tetrahydrofolate transport
  genes: Glyma.16G132600.1, Glyma.02G052400.1, Glyma.20G147000.1, Glyma.10G247100.1
  Tetrahydrofolate [inside] <=> Tetrahydrofolate [outside]
5,10-methenyltetrahydrofolate to 5-formyltetrahydrofolate hydrolase
  genes: Glyma.08G274400.1, Glyma.09G202000.1, Glyma.14G184500.1, Glyma.18G150000.1, Glyma.02G217100.1, Glyma.04G254300.1, Glyma.12G170300.1, Glyma.06G107800.1, Glyma.08G187800.1, Glyma.05G152100.1, Glyma.08G108900.1, Glyma.13G222300.1, Glyma.15G089900.1
  H2O + 5-10-Methenyltetrahydrofolate <=> H+ + 5-Formyltetrahydrofolate
5-Formyltetrahydrofolate transport
  genes: Glyma.16G132600.1, Glyma.02G052400.1, Glyma.20G147000.1, Glyma.10G247100.1
  5-Formyltetrahydrofolate [inside] <=> 5-Formyltetrahydrofolate [outside]
Aminodeoxychorismate lyase (EC 4.1.3.38)
  genes: Glyma.13G274400.1, Glyma.17G190800.1, Glyma.12G226400.1, Glyma.06G082700.1, Glyma.04G081000.1
  ADC => Pyruvate + H+ + ABEE
UDP-glucose:p-aminobenzoate glucosyltransferase
  genes: Glyma.13G061500.1, Glyma.08G125600.1, Glyma.05G150700.1, Glyma.05G150600.1, Glyma.08G107500.1, Glyma.18G003100.1, Glyma.19G025200.1, Glyma.13G061400.1
  UDP-glucose + ABEE <=> UDP + p-PAPA-Glc
5-Methylenetetrahydrofolate transport
  genes: Glyma.16G132600.1, Glyma.02G052400.1, Glyma.20G147000.1, Glyma.10G247100.1
  5-10-Methylenetetrahydrofolate [inside] <=> 5-10-Methylenetetrahydrofolate [outside]
5-Methyltetrahydrofolate transport
  genes: Glyma.16G132600.1, Glyma.02G052400.1, Glyma.20G147000.1, Glyma.10G247100.1
  5-Methyltetrahydrofolate [inside] <=> 5-Methyltetrahydrofolate [outside]
5-Methylenyltetrahydrofolate transport
  genes: Glyma.16G132600.1, Glyma.02G052400.1, Glyma.20G147000.1, Glyma.10G247100.1
  5-10-Methenyltetrahydrofolate [inside] <=> 5-10-Methenyltetrahydrofolate [outside]

PlantSEED subsystem: Folate biosynthesis.
Class: Cofactors
MetaCyc pathways covered: folate polyglutamylation; 6-hydroxymethyl-dihydropterin diphosphate biosynthesis I; 4-aminobenzoate biosynthesis